AGORA2 Enterococcus faecalis ERR1203921: Butanoate metabolism
Organism: Enterococcus faecalis ERR1203921
3 reactions and 2 genes.

- (S)-2-Acetolactate + proton -> (R)-Acetoin + Carbon dioxide in the cytosol. acetolactate decarboxylase (EC 4.1.1.5), encoded by ERR1203921.contigs.RAST.CDS.1358.
- (R)-Acetoin + Coenzyme A + Nicotinamide adenine dinucleotide <-> Acetaldehyde + Acetyl-CoA + proton + Nicotinamide adenine dinucleotide - reduced in the cytosol. acetoin dehydrogenase complex (EC 2.3.1.190), no gene assigned.
- ATP + Butyrate <-> ADP + Butanoyl phosphate in the cytosol. Butyrate kinase, reversible (EC 2.7.2.7), encoded by ERR1203921.contigs.RAST.CDS.2155.

Genes: ERR1203921.contigs.RAST.CDS.1358, ERR1203921.contigs.RAST.CDS.2155